One subsystem of 2792977.4 (emmamglass/bacterialvaginosis_interactions), a genome-scale metabolic model of Gardnerella piotii: 5 reactions and 4 genes.
The model file names no subsystems; reactions are grouped by the subsystem or pathway that their identifiers have in BiGG, VMH, KEGG or MetaCyc, so a group may be only a fragment of its pathway.
The model names genes by KEGG entries, such as clt:CM240_0372. These are probably homologs, not this organism's own genes.

1. 5-amino-6-(5-phosphoribitylamino)uracil phosphatase, EC 3.1.3.-, 3.1.3.104
   5-Amino-6--5-phosphoribitylaminouracil + H2O → Phosphate + 4--1-D-Ribitylamino-5-aminouracil  (cytosol)
   Genes: clt:CM240_0372

2. FAD nucleotidohydrolase, EC 3.6.1.18, 3.6.1.9
   FAD + H2O → FMN + AMP + 2 H+  (cytosol)

3. ATP:riboflavin 5'-phosphotransferase, EC 2.7.1.26
   Riboflavin + ATP ⇌ FMN + ADP  (cytosol)
   Genes: sbr:SY1_23010 or pra:PALO_10240 or gvg:HMPREF0421_20346

4. ATP:FMN adenylyltransferase, EC 2.7.7.2
   ATP + FMN → FAD + PPi  (cytosol)
   Genes: sbr:SY1_23010 or gvg:HMPREF0421_20346

5. Fmn Hydrolase, EC 3.1.3.-, 3.1.3.102, 3.1.3.2
   H2O + FMN → Phosphate + H+ + Riboflavin  (cytosol)
   Genes: pra:PALO_10240

Subsystem: Riboflavin metabolism